Spermidine biosynthesis in Pseudonocardia autotrophica

Class: Amine and polyamine biosynthesis. Proteins placed by automatic annotation (unreviewed entries).

Sub-pathway: spermidine from putrescine
Step 1 of 1: spermidine synthase (EC 2.5.1.16). Genes: speH (BG845_01963, A0A1Y2N205)
  S-adenosyl 3-(methylsulfanyl)propylamine + putrescine = S-methyl-5'-thioadenosine + spermidine + H(+) [RHEA:12721]
